# Glycolysis / Gluconeogenesis - Clostridium beijerinckii NCIMB 8052
KEGG pathway cbe00010
Organism: Clostridium beijerinckii NCIMB 8052 (Prokaryotes > Bacteria > Clostridia > Clostridium)
Derived from the reference map by orthology, which does not show that the pathway is active here.
Class: Metabolism > Carbohydrate metabolism

Glycolysis is the process of converting glucose into pyruvate and generating small amounts of ATP (energy) and NADH (reducing power). It is a central pathway that produces important precursor metabolites: six-carbon compounds of glucose-6P and fructose-6P and three-carbon compounds of glycerone-P, glyceraldehyde-3P, glycerate-3P, phosphoenolpyruvate, and pyruvate. Acetyl-CoA, another important precursor metabolite, is produced by oxidative decarboxylation of pyruvate. When the enzyme genes of this pathway are examined in completely sequenced genomes, the reaction steps of three-carbon compounds from glycerone-P to pyruvate form a conserved core module, which is found in almost all organisms and which sometimes contains operon structures in bacterial genomes. Gluconeogenesis is a synthesis pathway of glucose from noncarbohydrate precursors. It is essentially a reversal of glycolysis with minor variations of alternative paths.

Glycolysis (Embden-Meyerhof pathway), glucose => pyruvate (module M00001, complete in this genome):
1) alpha-D-Glucose => alpha-D-Glucose 6-phosphate. ATP + alpha-D-Glucose <=> ADP + alpha-D-Glucose 6-phosphate (R01786, EC 2.7.1.2). Catalysed by glucokinase: Cbei_3517, Cbei_3810, Cbei_4895, Cbei_4567.
2) alpha-D-Glucose 6-phosphate <=> D-Fructose 6-phosphate (R13199, EC 5.3.1.9). Catalysed by glucose-6-phosphate isomerase: Cbei_0341.
3) D-Fructose 6-phosphate => D-Fructose 1,6-bisphosphate. ATP + D-Fructose 6-phosphate <=> ADP + D-Fructose 1,6-bisphosphate (R00756, EC 2.7.1.11). Catalysed by 6-phosphofructokinase 1: Cbei_4852; ATP-dependent phosphofructokinase / diphosphate-dependent phosphofructokinase: Cbei_0584, Cbei_0998.
4) D-Fructose 1,6-bisphosphate <=> Glycerone phosphate + D-Glyceraldehyde 3-phosphate (R01068, EC 4.1.2.13). Catalysed by fructose-bisphosphate aldolase, class I: Cbei_3039; fructose-bisphosphate aldolase, class II: Cbei_1903, Cbei_4551.
5) Glycerone phosphate <=> D-Glyceraldehyde 3-phosphate. D-Glyceraldehyde 3-phosphate <=> Glycerone phosphate (R01015, EC 5.3.1.1). Catalysed by triosephosphate isomerase (TIM): Cbei_0599.
6) D-Glyceraldehyde 3-phosphate <=> 3-Phospho-D-glyceroyl phosphate. D-Glyceraldehyde 3-phosphate + Orthophosphate + NAD+ <=> 3-Phospho-D-glyceroyl phosphate + NADH + H+ (R01061, EC 1.2.1.12). Catalysed by glyceraldehyde 3-phosphate dehydrogenase (phosphorylating): Cbei_0597.
7) 3-Phospho-D-glyceroyl phosphate <=> 3-Phospho-D-glycerate. ATP + 3-Phospho-D-glycerate <=> ADP + 3-Phospho-D-glyceroyl phosphate (R01512, EC 2.7.2.3). Catalysed by phosphoglycerate kinase: Cbei_0598.
8) 3-Phospho-D-glycerate <=> 2-Phospho-D-glycerate. 2-Phospho-D-glycerate <=> 3-Phospho-D-glycerate (R01518, EC 5.4.2.11, 5.4.2.12). Catalysed by 2,3-bisphosphoglycerate-dependent phosphoglycerate mutase: Cbei_1759; 2,3-bisphosphoglycerate-independent phosphoglycerate mutase: Cbei_0600.
9) 2-Phospho-D-glycerate <=> Phosphoenolpyruvate. 2-Phospho-D-glycerate <=> Phosphoenolpyruvate + H2O (R00658, EC 4.2.1.11). Catalysed by enolase 1/2/3: Cbei_0602.
10) Phosphoenolpyruvate => Pyruvate. ATP + Pyruvate <=> ADP + Phosphoenolpyruvate (R00200, EC 2.7.1.40). Catalysed by pyruvate kinase: Cbei_4851, Cbei_1412, Cbei_0485.

Further reactions:
  D-Fructose 1,6-bisphosphate => D-Fructose 6-phosphate. D-Fructose 1,6-bisphosphate + H2O <=> D-Fructose 6-phosphate + Orthophosphate (R00762, EC 3.1.3.11). Catalysed by fructose-1,6-bisphosphatase III: Cbei_4541, Cbei_2467.
  Pyruvate <=> Acetyl-CoA. 2 Reduced ferredoxin + Acetyl-CoA + CO2 + 2 H+ <=> 2 Oxidized ferredoxin + Pyruvate + CoA (R01196, EC 1.2.7.1, 1.2.7.11). Catalysed by 2-oxoglutarate/2-oxoacid ferredoxin oxidoreductase subunit alpha: Cbei_4042; 2-oxoglutarate/2-oxoacid ferredoxin oxidoreductase subunit beta: Cbei_4041, Cbei_3642; pyruvate-ferredoxin/flavodoxin oxidoreductase: Cbei_4318, Cbei_1458, Cbei_1853.
  alpha-D-Glucose <=> beta-D-Glucose (R01602, EC 5.1.3.3). Catalysed by aldose 1-epimerase: Cbei_4465, Cbei_3518.
  beta-D-Glucose => beta-D-Glucose 6-phosphate. ATP + beta-D-Glucose <=> ADP + beta-D-Glucose 6-phosphate (R01600, EC 2.7.1.2). Catalysed by glucokinase: Cbei_3517, Cbei_3810, Cbei_4895, Cbei_4567.
  alpha-D-Glucose 6-phosphate <=> beta-D-Glucose 6-phosphate (R02739, EC 5.3.1.9). Catalysed by glucose-6-phosphate isomerase: Cbei_0341.
  alpha-D-Glucose 6-phosphate <=> beta-D-Fructose 6-phosphate (R02740, EC 5.3.1.9). Catalysed by glucose-6-phosphate isomerase: Cbei_0341.
  D-Fructose 6-phosphate <=> D-Fructose 1,6-bisphosphate. Diphosphate + D-Fructose 6-phosphate <=> Orthophosphate + D-Fructose 1,6-bisphosphate (R00764, EC 2.7.1.90). Catalysed by ATP-dependent phosphofructokinase / diphosphate-dependent phosphofructokinase: Cbei_0584, Cbei_0998.
  D-Glyceraldehyde 3-phosphate => 3-Phospho-D-glycerate. D-Glyceraldehyde 3-phosphate + NADP+ + H2O <=> 3-Phospho-D-glycerate + NADPH + H+ (R01058, EC 1.2.1.9). Catalysed by glyceraldehyde-3-phosphate dehydrogenase (NADP+): Cbei_2572, Cbei_2282.
  Pyruvate <=> Phosphoenolpyruvate. ATP + Pyruvate + Orthophosphate <=> AMP + Phosphoenolpyruvate + Diphosphate (R00206, EC 2.7.9.1). Catalysed by pyruvate, orthophosphate dikinase: Cbei_0849.
  Acetaldehyde <=> Acetate. Acetaldehyde + NAD+ + H2O <=> Acetate + NADH + H+ (R00710, EC 1.2.1.3). Catalysed by aldehyde dehydrogenase (NAD+): Cbei_0727, Cbei_0729, Cbei_1953.
  (S)-Lactate <=> Pyruvate. (S)-Lactate + NAD+ <=> Pyruvate + NADH + H+ (R00703, EC 1.1.1.27). Catalysed by L-lactate dehydrogenase: Cbei_1014, Cbei_2789, Cbei_4903, Cbei_4072.
  Ethanol <=> Acetaldehyde. Ethanol + NAD+ <=> Acetaldehyde + NADH + H+ (R00754, EC 1.1.1.1). Catalysed by acetaldehyde dehydrogenase / alcohol dehydrogenase: Cbei_0305.
  D-Glucose 1-phosphate => alpha-D-Glucose. D-Glucose 1-phosphate + H2O <=> alpha-D-Glucose + Orthophosphate (R00947, EC 3.1.3.10). Catalysed by glucose-1-phosphatase: Cbei_4415.
  D-Glucose 1-phosphate <=> alpha-D-Glucose 6-phosphate (R00959, EC 5.4.2.2). Catalysed by phosphoglucomutase: Cbei_0983.
  D-Glucose => alpha-D-Glucose 6-phosphate. Protein N(pi)-phospho-L-histidine + D-Glucose <=> Protein histidine + alpha-D-Glucose 6-phosphate (R02738, EC 2.7.1.199). Catalysed by sugar PTS system EIIA component: Cbei_4982, Cbei_3768, Cbei_5017, Cbei_4706, Cbei_4804, Cbei_4533; maltose/glucose PTS system EIICB component: Cbei_5019, Cbei_4983; glucose PTS system EIICBA or EIICB component: Cbei_0751.
  Salicin => Salicin 6-phosphate. Protein N(pi)-phospho-L-histidine + Salicin <=> Protein histidine + Salicin 6-phosphate (R04394, EC 2.7.1.-). Catalysed by beta-glucoside (arbutin/salicin/cellobiose) PTS system EIICB component: Cbei_0699; sugar PTS system EIIA component: Cbei_4982, Cbei_3768, Cbei_5017, Cbei_4706, Cbei_4804, Cbei_4533.
  Salicin 6-phosphate => beta-D-Glucose 6-phosphate. Salicin 6-phosphate + H2O <=> Salicyl alcohol + beta-D-Glucose 6-phosphate (R05134, EC 3.2.1.86). Catalysed by 6-phospho-beta-glucosidase: Cbei_4670, Cbei_2664, Cbei_4036, Cbei_4847; 6-phospho-beta-glucosidase: Cbei_0700, Cbei_3271, Cbei_3984, Cbei_4669, Cbei_2832, Cbei_4833, Cbei_4525, Cbei_4643, Cbei_1477, Cbei_4566.
  Arbutin => Arbutin 6-phosphate. Protein N(pi)-phospho-L-histidine + Arbutin <=> Protein histidine + Arbutin 6-phosphate (R05132, EC 2.7.1.-). Catalysed by beta-glucoside (arbutin/salicin/cellobiose) PTS system EIICB component: Cbei_0699; sugar PTS system EIIA component: Cbei_4982, Cbei_3768, Cbei_5017, Cbei_4706, Cbei_4804, Cbei_4533.
  Arbutin 6-phosphate => beta-D-Glucose 6-phosphate. Arbutin 6-phosphate + H2O <=> Hydroquinone + beta-D-Glucose 6-phosphate (R05133, EC 3.2.1.86). Catalysed by 6-phospho-beta-glucosidase: Cbei_4670, Cbei_2664, Cbei_4036, Cbei_4847; 6-phospho-beta-glucosidase: Cbei_0700, Cbei_3271, Cbei_3984, Cbei_4669, Cbei_2832, Cbei_4833, Cbei_4525, Cbei_4643, Cbei_1477, Cbei_4566.

Modules complete in this genome:
  Glycolysis, core module involving three-carbon compounds (M00002)
  Glycolysis (Embden-Meyerhof pathway), glucose => pyruvate (M00001)
  Pyruvate oxidation, pyruvate => acetyl-CoA (M00307)
